Organism: Solanum lycopersicum
Source: MapMan bin assignment (PLAZA 5.0)

Genes assigned to this bin (2):
- LOC101260319 (xyloglucan-specific galacturonosyltransferase 1-like)
- LOC101261440 (probable xyloglucan galactosyltransferase GT20)

MapMan bin: Cell wall organisation > hemicellulose > xyloglucan > biosynthesis > galacturonosyltransferase (XUT1)
Identifier: 21.2.1.1.5
Parent bin: Cell wall organisation > hemicellulose > xyloglucan > biosynthesis
